Path2Models BMID000000140508: Reactions with no subsystem (part 7 of 7)
Organism: Methylobacterium extorquens (strain ATCC 14718 / DSM 1338 / AM1)
899 reactions and 751 genes.

767. MNXR55347_i, EC 6.2.1.3
   diphosphate(3-) + AMP + α-linolenoyl-CoA <=> CoA + ATP + alpha-linolenate  (intracellular)
   Genes: MetaCyc_GBY6_232_MONOMER or MetaCyc_GBY6_2011_MONOMER or MetaCyc_GBY6_4305_MONOMER or MetaCyc_GBY6_5083_MONOMER or MetaCyc_GBY6_3700_MONOMER

768. MNXR62726_i, EC 6.2.1.3
   diphosphate(3-) + AMP + eicosapentaenoyl-CoA <=> CoA + all-cis-5,8,11,14,17-icosapentaenoate + ATP  (intracellular)
   Genes: MetaCyc_GBY6_232_MONOMER or MetaCyc_GBY6_2011_MONOMER or MetaCyc_GBY6_4305_MONOMER or MetaCyc_GBY6_5083_MONOMER or MetaCyc_GBY6_3700_MONOMER

769. MNXR1994_i, EC 6.2.1.3
   caprate + CoA + ATP <=> diphosphate(3-) + AMP + decanoyl-CoA  (intracellular)
   Genes: MetaCyc_GBY6_232_MONOMER or MetaCyc_GBY6_2011_MONOMER or MetaCyc_GBY6_4305_MONOMER

770. RXN66-483
   a 2-methyl branched 2,3,4-saturated fatty acid: + CoA + ATP <=> a 2-methyl branched 2,3,4-saturated fatty acyl-CoA: + diphosphate(3-) + AMP  (intracellular)
   Genes: MetaCyc_GBY6_232_MONOMER or MetaCyc_GBY6_2011_MONOMER or MetaCyc_GBY6_4305_MONOMER

771. MNXR2015_i, EC 6.2.1.3
   diphosphate(3-) + AMP + linoleoyl-CoA(4-) <=> CoA + linoleate + ATP  (intracellular)
   Genes: MetaCyc_GBY6_232_MONOMER or MetaCyc_GBY6_2011_MONOMER or MetaCyc_GBY6_4305_MONOMER or MetaCyc_GBY6_5083_MONOMER or MetaCyc_GBY6_3700_MONOMER

772. geranylgeranyl-diphosphate:geranylgeranyl-diphosphate geranylgeranyltransferase (MNXR60567_i), EC 2.5.1.-, 2.5.1.99
   2 Geranylgeranyl diphosphate <=> 2 diphosphate(3-) + all-trans-phytoene  (intracellular)
   Genes: MetaCyc_GBY6_1738_MONOMER or MetaCyc_GBY6_1739_MONOMER or MetaCyc_GBY6_3061_MONOMER
   KEGG R07916

773. MNXR64141_i, EC 6.2.1.-
   diphosphate(3-) + AMP + a 3-methyl-branched 2,3,4-saturated fatty acyl-CoA <=> CoA + ATP + a 3-methyl-branched 2,3,4-saturated fatty acid  (intracellular)
   Genes: MetaCyc_GBY6_232_MONOMER or MetaCyc_GBY6_2011_MONOMER or MetaCyc_GBY6_4305_MONOMER

774. MNXR55353_i, EC 6.2.1.3
   diphosphate(3-) + (Z)-15-tetracosenoyl-CoA + AMP <=> CoA + ATP + nervonate  (intracellular)
   Genes: MetaCyc_GBY6_232_MONOMER or MetaCyc_GBY6_2011_MONOMER or MetaCyc_GBY6_4305_MONOMER or MetaCyc_GBY6_5083_MONOMER or MetaCyc_GBY6_3700_MONOMER

775. MNXR2041_i, EC 6.2.1.2, 6.2.1.3
   diphosphate(3-) + AMP + octanoyl-CoA(4-) <=> CoA + ATP + octanoate  (intracellular)
   Genes: MetaCyc_GBY6_232_MONOMER or MetaCyc_GBY6_2011_MONOMER or MetaCyc_GBY6_4305_MONOMER

776. MNXR62085_i, EC 2.4.2.29
   H(+) + queuine + a guanine34 in tRNA <=> guanine + queuosine at position 34 of a tRNA  (intracellular)
   Genes: MetaCyc_GBY6_3122_MONOMER

777. MNXR49556_i
   an epoxyqueuosine34 in tRNA <=> queuosine at position 34 of a tRNA  (intracellular)

778. MNXR21667_i, EC 2.4.2.1
   5'-chloro-5'-deoxyadenosine + phosphate <=> 5-chloro-5-deoxyribose 1-phosphate + adenine  (intracellular)
   Genes: MetaCyc_GBY6_3012_MONOMER

779. MNXR21687_i, EC 2.4.2.1
   5'-deoxy-5'-fluoroadenosine + phosphate <=> 5-fluoro-5-deoxy-D-ribose-1-phosphate + adenine  (intracellular)
   Genes: MetaCyc_GBY6_3012_MONOMER

780. MNXR24137_i, EC 3.2.2.27
   uracil + an AP(apurinic or apyrimidinic) site created by glycosylic bond cleavage <=> a DNA with uracil  (intracellular)
   Genes: MetaCyc_GBY6_1306_MONOMER or MetaCyc_GBY6_2175_MONOMER

781. RXN-14029
   a purine 2'-deoxyribonucleoside: + phosphate <=> purine nucleobase + 2-deoxy-alpha-D-ribose 1-phosphate(2-)  (intracellular)
   Genes: MetaCyc_GBY6_3012_MONOMER

782. MNXR37237_i, EC 2.4.2.1
   purine ribonucleoside + phosphate <=> alpha-D-ribose 1-phosphate(2-) + purine nucleobase  (intracellular)
   Genes: MetaCyc_GBY6_3012_MONOMER

783. UDP-N-acetyl-D-mannosamine:N-acetyl-beta-D-glucosaminyldiphosphoundecaprenol beta-1,4-N-acetylmannosaminyltransferase (MNXR56891_i), EC 2.4.1.187
   H(+) + UDP + N-acetyl-beta-D-mannosaminyl-(1->4)-N-acetyl-D-glucosaminyl undecaprenyl diphosphate <=> N-acetyl-D-glucosaminyldiphospho-ditrans,octacis-undecaprenol + UDP-N-acetyl-alpha-D-mannosamine  (intracellular)
   Genes: MetaCyc_GBY6_4265_MONOMER or MetaCyc_GBY6_4798_MONOMER
   KEGG R05566, R06129

784. MNXR62033_i, EC 5.4.99.2
   (R)-methylmalonyl-CoA <=> succinyl-CoA  (intracellular)
   Genes: MetaCyc_GBY6_2257_MONOMER or MetaCyc_GBY6_4978_MONOMER

785. MNXR64196_i, EC 2.3.1.117
   H2O + (S)-2,3,4,5-tetrahydrodipicolinate(2-) + succinyl-CoA <=> CoA + L-2-succinylamino-6-oxoheptanedioate(3-)  (intracellular)
   Genes: MetaCyc_GBY6_1405_MONOMER

786. MNXR23192_i
   H(+) + HSO(3)(-) <=> HSO(3)(-)  (intracellular)

787. MNXR21811_i, EC 1.8.99.1
   3 H2O + [DsrC] persulfide <=> HSO(3)(-) + a DsrC protein with an intramolecular disulfide bond  (intracellular)

788. MNXR62026_i, EC 2.1.2.9
   (6S)-5,6,7,8-tetrahydrofolate + N-formylmethionyl-tRNA(fMet) <=> 10-formyltetrahydrofolate(2-) + L-methionyl-tRNA(fMet)  (intracellular)
   Genes: MetaCyc_GBY6_811_MONOMER or MetaCyc_GBY6_1469_MONOMER or MetaCyc_GBY6_2374_MONOMER

789. MNXR61487_i, EC 2.1.1.63
   a DNA containing 6-O-methylguanine + peptidyl-cysteine <=> DNA (without 6-O-methylguanine) + a protein-S-methyl-L-cysteine  (intracellular)
   Genes: MetaCyc_GBY6_4458_MONOMER

790. MNXR61712_i, EC 3.2.1.52
   an N-acetyl-β-D-hexosaminide + H2O <=> an N-acetyl-β-D-hexosamine + A  (intracellular)
   Genes: MetaCyc_GBY6_3442_MONOMER

791. MNXR20332_i, EC 5.3.3.8
   a cis-3-enoyl-CoA <=> a trans-2-enoyl-CoA  (intracellular)
   Genes: MetaCyc_GBY6_3288_MONOMER

792. MNXR22800_i
   2 a biotinylated [BCCP monomer] <=> a biotinylated [BCCP dimer]  (intracellular)

793. citrate hydroxymutase (MNXR30608_i), EC 4.2.1.3
   isocitrate(3-) <=> citrate  (intracellular)
   Genes: Mex_1p2828
   KEGG R01324

794. 3-isopropylmalate dehydratase (MNXR6217_i), EC 4.2.1.33
   (2S)-2-isopropylmalate(2-) <=> (2R,3S)-3-isopropylmalate(2-)  (intracellular)
   Genes: Mex_1p4800 or Mex_1p0186 or MetaCyc_GBY6_179_MONOMER or MetaCyc_GBY6_4532_MONOMER
   KEGG R10170

795. RXN-14006
   S-methyl-5-thio-D-ribulose 1-phosphate(2-) <=> 1-methylthio-xylulose 5-phosphate: C6H11O7PS  (intracellular)

796. MNXR63649_i
   2 H(+) + mesaconyl-C1-CoA <=> methylsuccinyl-CoA  (intracellular)

797. MNXR20028_i, EC 4.2.99.18
   a 3'-terminal unsaturated sugar + a 5'-phosphopolynucleotide <=> a DNA containing abasic site  (intracellular)
   Genes: MetaCyc_GBY6_394_MONOMER or MetaCyc_GBY6_3672_MONOMER

798. MNXR24138_i, EC 4.2.99.18
   a DNA containing a apyrimidinic site <=> a damaged DNA pyrimidine  (intracellular)
   Genes: MetaCyc_GBY6_394_MONOMER or MetaCyc_GBY6_3672_MONOMER

799. MNXR9339_i, EC 3.1.3.73
   H2O + adenosylcobalamin 5'-phosphate <=> adenosylcobalamin + phosphate  (intracellular)

800. MNXR23452_i
   2 H(+) + bacteriochlorophyllide a <=> 2-desacetyl-2-hydroxyethyl bacteriochlorophyllide a,  (intracellular)
   Genes: MetaCyc_GBY6_2772_MONOMER

801. MNXR23458_i
   2-desacetyl-2-hydroxyethyl bacteriochlorophyllide a, <=> 3-vinyl-bacteriochlorophyllide a + H2O  (intracellular)
   Genes: MetaCyc_GBY6_5001_MONOMER

802. MNXR37825_i
   H(+) + H2O + ATP + chlorophyllide a <=> 3-vinyl-bacteriochlorophyllide a + ADP + phosphate  (intracellular)
   Genes: MetaCyc_GBY6_2773_MONOMER

803. MNXR23451_i
   2 H(+) + 3-hydroxyethylchlorophyllide a <=> 2-desacetyl-2-hydroxyethyl bacteriochlorophyllide a,  (intracellular)
   Genes: MetaCyc_GBY6_2773_MONOMER

804. D-arabinose-5-phosphate aldose-ketose-isomerase (MNXR300_i), EC 5.3.1.13
   D-arabinose 5-phosphate <=> D-ribulose 5-phosphate(2-)  (intracellular)
   Genes: MetaCyc_GBY6_3661_MONOMER
   KEGG R01530

805. MNXR24231_i, EC 5.1.1.-, 5.1.1.n1
   L-alanyl-D-glutamate <=> L-alanyl-L-glutamate  (intracellular)
   Genes: MetaCyc_GBY6_2717_MONOMER

806. MNXR24206_i, EC 2.7.7.-
   an insertion sequence element IS30 <=> an insertion sequence IS30 with integrated transposon  (intracellular)
   Genes: MetaCyc_GBY6_5267_MONOMER or MetaCyc_GBY6_5647_MONOMER or MetaCyc_GBY6_2540_MONOMER

807. MNXR20621_i, EC 1.11.1.7
   2 H2O + 2 a phenoxyl radical of a phenolic donor <=> a phenolic donor + hydrogen peroxide  (intracellular)
   Genes: MetaCyc_GBY6_5845_MONOMER or MetaCyc_GBY6_2200_MONOMER

808. MNXR21218_i, EC 1.11.2.-
   H2O + phenoxy radical VI <=> 2 H(+) + phenoxy radical VII + hydrogen peroxide  (intracellular)
   Genes: MetaCyc_GBY6_5845_MONOMER or MetaCyc_GBY6_2200_MONOMER

809. MNXR21219_i, EC 1.11.2.-
   H2O + phenoxy radical VI <=> phenoxy radical VIII + hydrogen peroxide  (intracellular)
   Genes: MetaCyc_GBY6_5845_MONOMER or MetaCyc_GBY6_2200_MONOMER

810. MNXR20312_i
   a protein with oxidized disulfide bonds <=> a protein with reduced sulfide groups  (intracellular)
   Genes: MetaCyc_GBY6_2161_MONOMER

811. MNXR56429_i, EC 3.1.3.3
   H(+) + serine zwitterion + phosphate <=> H(+) + O-phosphonatooxyserine(2-) + H2O  (intracellular)
   Genes: MetaCyc_GBY6_2695_MONOMER

812. MNXR61838_i, EC 5.99.1.3
   ATP + double-stranded DNA <=> a negatively supercoiled DNA + ADP + phosphate  (intracellular)
   Genes: MetaCyc_GBY6_5552_MONOMER or MetaCyc_GBY6_5556_MONOMER or MetaCyc_GBY6_803_MONOMER or MetaCyc_GBY6_2412_MONOMER or MetaCyc_GBY6_4742_MONOMER

813. MNXR20040_i, EC 5.99.1.2
   a negatively supercoiled DNA <=> a relaxed DNA  (intracellular)
   Genes: MetaCyc_GBY6_1844_MONOMER or MetaCyc_GBY6_3167_MONOMER or MetaCyc_GBY6_5502_MONOMER or MetaCyc_GBY6_5714_MONOMER or MetaCyc_GBY6_3359_MONOMER

814. MNXR37344_i, EC 3.1.3.25
   H2O + myo-inositol monophosphate <=> myo-inositol + phosphate  (intracellular)
   Genes: MetaCyc_GBY6_409_MONOMER or MetaCyc_GBY6_644_MONOMER or MetaCyc_GBY6_4734_MONOMER

815. MNXR58022_i, EC 3.1.3.25
   H2O + 1D-myo-inositol 6-phosphate(2-) <=> myo-inositol + phosphate  (intracellular)

816. MNXR62244_i, EC 3.1.3.25
   myo-inositol + phosphate <=> 1D-myo-inositol (5)-monophosphate + H2O  (intracellular)

817. MNXR63326_i
   H2O + 1D-myo-inositol (2) monophosphate <=> myo-inositol + phosphate  (intracellular)

818. MNXR61645_i, EC 3.1.21.1
   double-stranded DNA <=> a 5' phosphodinucleotide + a 5'-phosphooligonucleotide  (intracellular)
   Genes: MetaCyc_GBY6_1734_MONOMER

819. MNXR63859_i, EC 3.1.11.5
   double-stranded DNA <=> a 5'-phosphooligonucleotide  (intracellular)
   Genes: MetaCyc_GBY6_482_MONOMER or MetaCyc_GBY6_5489_MONOMER or MetaCyc_GBY6_5562_MONOMER or MetaCyc_GBY6_8_MONOMER or MetaCyc_GBY6_2453_MONOMER

820. MNXR20475_i, EC 2.7.1.95
   H(+) + a kanamycin-3-phosphate + ADP <=> kanamycins + ATP  (intracellular)
   Genes: MetaCyc_GBY6_1608_MONOMER

821. RXN-14026
   CMP + H2O <=> cytidine + phosphate  (intracellular)
   Genes: MetaCyc_GBY6_1305_MONOMER or MetaCyc_GBY6_4370_MONOMER or MetaCyc_GBY6_2430_MONOMER

822. MNXR62415_i, EC 3.2.1.52
   H2O + an N-acetyl-D-galactosalaminyl-[glycoprotein] <=> Polysaccharide + N-acetyl-beta-D-galactosamine  (intracellular)
   Genes: MetaCyc_GBY6_3442_MONOMER

823. 3-Hydroxy-2-methylpropanoyl-CoA hydrolase (MNXR5724_i), EC 3.1.2.4
   H(+) + CoA + 3-hydroxy-2-isobutyrate <=> 3-hydroxy-2-methylpropanoyl-CoA(4-) + H2O  (intracellular)
   Genes: MetaCyc_GBY6_4376_MONOMER
   KEGG R03352

824. MNXR62029_i, EC 4.2.1.17
   H2O + methylacrylyl-CoA <=> 3-hydroxy-2-methylpropanoyl-CoA(4-)  (intracellular)
   Genes: MetaCyc_GBY6_5976_MONOMER or MetaCyc_GBY6_3663_MONOMER or MetaCyc_GBY6_4376_MONOMER or MetaCyc_GBY6_4609_MONOMER or MetaCyc_GBY6_4825_MONOMER

825. MNXR63002_i
   2-Hydroxy-2,4-pentadienoate <=> (3Z)-2-oxopent-3-enoate  (intracellular)

826. MNXR24096_i, EC 1.14.13.105
   H(+) + 3-isopropenyl-6-oxoheptanoate <=> 7-hydroxy-4-isopropenyl-7-methyloxepan-2-one  (intracellular)

827. MNXR63184_i
   2-acylglycerol <=> a monoacylglycerol  (intracellular)

828. MNXR24216_i, EC 3.2.2.20
   3-methyladenine + a DNA containing a purinic site <=> a DNA with alkylated adenine + H2O  (intracellular)
   Genes: MetaCyc_GBY6_4445_MONOMER

829. MNXR61477_i, EC 3.8.1.10, 3.8.1.2
   H2O + an (S)-2-haloacid <=> (R)-2-hydroxyacid + halide  (intracellular)
   Genes: MetaCyc_GBY6_3346_MONOMER

830. MNXR37147_i, EC 3.8.1.3
   glycolate + halide <=> a haloacetate + H2O  (intracellular)
   Genes: MetaCyc_GBY6_3988_MONOMER

831. MNXR62925_i
   2,6-dioxo-6-phenylhexa-3-enoate <=> 2,6-Dioxo-6-phenylhexa-3-enoate  (intracellular)

832. MNXR61929_i, EC 4.1.99.3
   cyclobutadipyrimidine <=> DNA-Adjacent-Pyrimidines  (intracellular)
   Genes: MetaCyc_GBY6_2759_MONOMER or MetaCyc_GBY6_2364_MONOMER

833. MNXR22400_i
   cyclic- 3,4-O-oxalyl-L-threonate <=> cyclic-2,3-O-oxalyl-L-threonate  (intracellular)

834. MNXR22021_i, EC 3.1.1.1
   H2O + salicyl-6-hydroxy-2-cyclohexene-on-oyl <=> H(+) + salicyl alcohol + 6-hydroxy-2-cyclohexen-one-carboxylate  (intracellular)
   Genes: MetaCyc_GBY6_946_MONOMER

835. MNXR22022_i, EC 3.1.1.1
   H2O + benzyl-6-hydroxy-2-cyclohexene-on-oyl <=> H(+) + benzyl alcohol + 6-hydroxy-2-cyclohexen-one-carboxylate  (intracellular)
   Genes: MetaCyc_GBY6_946_MONOMER

836. MNXR22398_i
   2,3-diketogulonate <=> 2-carboxy-L-xylonolactone  (intracellular)

837. MNXR22399_i
   H2O + 2-carboxy-L-xylonolactone <=> H(+) + 2-carboxy-L-threo-pentonate  (intracellular)

838. MNXR20666_i, EC 3.1.3.48
   H2O + a protein-L-tyrosine phosphate <=> a [protein]-L-tyrosine + phosphate  (intracellular)
   Genes: MetaCyc_GBY6_5360_MONOMER or MetaCyc_GBY6_1853_MONOMER or MetaCyc_GBY6_4657_MONOMER

839. MNXR62032_i, EC 5.1.99.1
   (S)-methylmalonyl-CoA <=> (R)-methylmalonyl-CoA  (intracellular)
   Genes: MetaCyc_GBY6_820_MONOMER

840. MNXR61873_i, EC 3.1.1.29
   H2O + N-substituted aminoacyl-tRNA <=> an N-substituted amino acid + polynucleotide  (intracellular)
   Genes: MetaCyc_GBY6_2305_MONOMER

841. MNXR63853_i
   polynucleotide <=> tRNA containing 5,6-dihydrouridine  (intracellular)
   Genes: MetaCyc_GBY6_701_MONOMER or MetaCyc_GBY6_2863_MONOMER

842. L-Leucyl-tRNA:protein leucyltransferase (MNXR59540_i), EC 2.3.2.6
   Leu-tRNA(Leu) + protein polypeptide chain <=> L-leucyl-protein + polynucleotide  (intracellular)
   Genes: MetaCyc_GBY6_849_MONOMER
   KEGG R03813

843. MNXR62063_i, EC 2.3.2.12
   a peptidyl aminoacyl tRNA + polynucleotide <=> a peptidyl tRNA + alpha-aminoacyl-tRNA  (intracellular)
   Genes: MetaCyc_GBY6_985_MONOMER or MetaCyc_GBY6_3709_MONOMER

844. MNXR62606_i, EC 3.1.1.29
   H2O + Asn-tRNA(Asn) <=> 2 H(+) + L-asparagine zwitterion + tRNA(Asn)  (intracellular)
   Genes: MetaCyc_GBY6_2305_MONOMER

845. MNXR11325_i, EC 2.7.8.26
   H(+) + GMP(3-) + adenosylcobalamin 5'-phosphate <=> adenosylcobinamide-GDP + alpha-ribazole 5'-phosphate(2-)  (intracellular)
   Genes: MetaCyc_GBY6_661_MONOMER

846. MNXR24324_i, EC 3.1.13.1
   AMP + RNase II substrate with no poly-A tail <=> RNase II poly-A substrate mRNA  (intracellular)
   Genes: MetaCyc_GBY6_2249_MONOMER

847. MNXR20037_i, EC 5.3.3.14
   a cis-Δ3-decenoyl-[acp] <=> a trans-Δ2-decenoyl-[acp]  (intracellular)

848. MNXR63873_i, EC 2.7.7.-
   single-stranded DNA <=> a short RNA Segment  (intracellular)
   Genes: MetaCyc_GBY6_5890_MONOMER or MetaCyc_GBY6_419_MONOMER

849. MNXR55553_i, EC 3.2.1.-
   H(+) + H2O + GDP-alpha-D-mannose <=> H(+) + D-mannopyranose + GDP(2-)  (intracellular)
   Genes: MetaCyc_GBY6_4439_MONOMER

850. MNXR55552_i, EC 2.7.6.5
   H(+) + guanosine 3',5'-bis(diphosphate) + AMP <=> ATP + GDP(2-)  (intracellular)
   Genes: MetaCyc_GBY6_3244_MONOMER

851. MNXR63988_i, EC 1.17.4.-
   H2O + dGDP + an oxidized NrdH glutaredoxin-like protein <=> GDP(2-) + a reduced NrdH glutaredoxin-like protein  (intracellular)

852. MNXR63987_i, EC 1.17.4.-
   H2O + dADP + an oxidized NrdH glutaredoxin-like protein <=> ADP + a reduced NrdH glutaredoxin-like protein  (intracellular)

853. MNXR62119_i, EC 1.17.4.-
   CDP + an oxidized NrdH glutaredoxin-like protein <=> H2O + dCDP + a reduced NrdH glutaredoxin-like protein  (intracellular)

854. MNXR63986_i, EC 1.17.4.-
   UDP + a reduced NrdH glutaredoxin-like protein <=> H2O + dUDP + an oxidized NrdH glutaredoxin-like protein  (intracellular)

855. MNXR24194_i, EC 5.99.1.-
   a DNA segment <=> a DNA segment in reverse orientation  (intracellular)
   Genes: MetaCyc_GBY6_5541_MONOMER or MetaCyc_GBY6_5749_MONOMER or MetaCyc_GBY6_4427_MONOMER

856. MNXR24434_i, EC 3.1.3.12
   trehalose-trans-methoxy-mono-mycolate + phosphate <=> 6-O-trans-methoxy-mycolyl-trehalose-6-phosphate + H2O  (intracellular)
   Genes: MetaCyc_GBY6_4571_MONOMER

857. MNXR24433_i, EC 3.1.3.12
   trehalose-cis-methoxy-mono-mycolate + phosphate <=> 6-O-cis-methoxy-mycolyl-trehalose-6-phosphate + H2O  (intracellular)
   Genes: MetaCyc_GBY6_4571_MONOMER

858. MNXR2316_i, EC 6.3.3.2
   (6R)-5,10-methenyltetrahydrofolate + ADP + phosphate <=> (6S)-5-formyltetrahydrofolate(2-) + ATP  (intracellular)
   Genes: MetaCyc_GBY6_2231_MONOMER

859. MNXR24436_i, EC 3.1.3.12
   trehalose-trans-keto-mono-mycolate + phosphate <=> 6-O-trans-keto-mycolyl-trehalose-6-phosphate + H2O  (intracellular)
   Genes: MetaCyc_GBY6_4571_MONOMER

860. MNXR24432_i, EC 3.1.3.12
   alpha,alpha'-trehalose 6-mycolate + phosphate <=> 6-O-mycolyl-trehalose-6-phosphate + H2O  (intracellular)
   Genes: MetaCyc_GBY6_4571_MONOMER

861. MNXR24435_i, EC 3.1.3.12
   trehalose-cis-keto-mono-mycolate + phosphate <=> 6-O-cis-keto-mycolyl-trehalose-6-phosphate + H2O  (intracellular)
   Genes: MetaCyc_GBY6_4571_MONOMER

862. MNXR21744_i, EC 5.4.99.23
   a 23S rRNA pseudouridine1911/1915/1917 <=> a 23S rRNA uridine1911/1915/1917  (intracellular)
   Genes: MetaCyc_GBY6_161_MONOMER

863. MNXR19869_i, EC 3.4.21.105
   cleaved type-1 transmembrane domains <=> type-1 transmembrane domains  (intracellular)
   Genes: MetaCyc_GBY6_2131_MONOMER

864. MNXR20038_i, EC 5.3.4.1
   a protein with correct disulfide bonds <=> a protein with incorrect disulfide bonds  (intracellular)
   Genes: MetaCyc_GBY6_3226_MONOMER or MetaCyc_GBY6_4242_MONOMER or MetaCyc_GBY6_4243_MONOMER

865. MNXR19655_i, EC 3.1.22.4
   DNA combined with exogenous DNA to form a recombinational junction <=> resolution of recombinational junction formation of two intact strands  (intracellular)
   Genes: MetaCyc_GBY6_3370_MONOMER or MetaCyc_GBY6_5923_MONOMER or MetaCyc_GBY6_718_MONOMER or MetaCyc_GBY6_4952_MONOMER

866. MNXR63918_i, EC 3.1.2.-
   H2O + 3-trans,5-cis-tetradecadienoyl-CoA <=> H(+) + CoA + 3-trans,5-cis-tetradecadienoate  (intracellular)
   Genes: MetaCyc_GBY6_1968_MONOMER or MetaCyc_GBY6_4948_MONOMER

867. MNXR24190_i, EC 6.5.1.-
   a 3' half-tRNA molecule with a hydroxyl on its 5' end <=> a ligated tRNA  (intracellular)
   Genes: MetaCyc_GBY6_4128_MONOMER

868. MNXR62226_i, EC 4.1.2.25
   glycolaldehyde + 2-amino-6-(hydroxymethyl)-7,8-dihydropteridin-4-ol <=> 7,8-dihydromonapterin  (intracellular)
   Genes: MetaCyc_GBY6_1668_MONOMER

869. MNXR63871_i
   ADP + single-stranded DNA + phosphate <=> a supercoiled duplex DNA + ATP  (intracellular)
   Genes: MetaCyc_GBY6_5138_MONOMER or MetaCyc_GBY6_5261_MONOMER or MetaCyc_GBY6_5382_MONOMER or MetaCyc_GBY6_5_MONOMER or MetaCyc_GBY6_2648_MONOMER or MetaCyc_GBY6_3203_MONOMER or MetaCyc_GBY6_4068_MONOMER

870. MNXR24139_i, EC 3.2.2.23
   an AP(apurinic or apyrimidinic) site created by glycosylic bond cleavage <=> a damaged DNA (purine or pyrimidine)  (intracellular)
   Genes: MetaCyc_GBY6_4181_MONOMER

871. MNXR61951_i, EC 2.4.1.-
   H(+) + dTDP + alpha-D-FucNAc4-(1->4)-beta-D-ManNAcA-(1->4)-D-GlcNAc-undecaprenyl diphosphate <=> beta-D-ManNAcA-(1->4)-alpha-D-GlcNAc-1-diphospho-ditrans,octacis-undecaprenol + dTDP-4-acetamido-4,6-dideoxy-D-galactose  (intracellular)

872. MNXR19906_i, EC 3.4.21.88
   cleaved repressor LexA <=> repressor LexA  (intracellular)
   Genes: MetaCyc_GBY6_4859_MONOMER

873. MNXR48354_i, EC 5.4.99.12
   a tRNA pseudouridine38-40 <=> a tRNA uridine38-40  (intracellular)
   Genes: MetaCyc_GBY6_2735_MONOMER or MetaCyc_GBY6_1468_MONOMER

874. MNXR19964_i, EC 3.5.1.98
   N(6)-acetyl-L-lysine zwitterion + a deacetylated histone <=> an acetylated histone  (intracellular)
   Genes: MetaCyc_GBY6_523_MONOMER or MetaCyc_GBY6_3041_MONOMER or MetaCyc_GBY6_3579_MONOMER

875. cis-stilbene-oxide hydrolase (MNXR8726_i), EC 3.3.2.9
   H2O + cis-stilbene oxide <=> (R,R)-hydrobenzoin  (intracellular)
   Genes: MetaCyc_GBY6_3961_MONOMER
   KEGG R07627

876. MNXR62102_i, EC 2.5.1.17
   ATP + cob(I)yrinate a,c-diamide <=> adenosylcob(III)yrinate a,c-diamide + triphosphate(4-)  (intracellular)
   Genes: MetaCyc_GBY6_1277_MONOMER or MetaCyc_GBY6_1373_MONOMER

877. MNXR6392_i, EC 3.1.1.10
   H2O + atropinium <=> H(+) + tropate + tropinium  (intracellular)
   Genes: MetaCyc_GBY6_3942_MONOMER

878. MNXR49336_i, EC 5.2.1.8
   peptidylproline (ω = 180) <=> peptidylproline (ω = 0)  (intracellular)
   Genes: MetaCyc_GBY6_5745_MONOMER or MetaCyc_GBY6_4745_MONOMER or MetaCyc_GBY6_4747_MONOMER or MetaCyc_GBY6_4822_MONOMER

879. MNXR24217_i, EC 3.2.1.-
   a peptidoglycan polymer <=> a peptidoglycan polymer with GlcNAc end + a peptidoglycan polymer with 1,6-anhydromuropeptide end  (intracellular)
   Genes: MetaCyc_GBY6_798_MONOMER or MetaCyc_GBY6_3104_MONOMER or MetaCyc_GBY6_3238_MONOMER or MetaCyc_GBY6_3320_MONOMER

880. beta-Lactamhydrolase (MNXR37040_i), EC 3.5.2.6
   beta-lactam + H2O <=> a substituted β-amino acid  (intracellular)
   Genes: MetaCyc_GBY6_5118_MONOMER or MetaCyc_GBY6_4573_MONOMER or MetaCyc_GBY6_1313_MONOMER
   KEGG R03743

881. MNXR26369_i, EC 6.3.2.10
   H(+) + UDP-N-acetylmuramoyl-L-alanyl-gamma-D-glutamyl-L-lysyl-D-alanyl-D-alanine(3-) + ADP + phosphate <=> ATP + D-alanyl-D-alanine + UDP-N-acetylmuramoyl-L-alanyl-D-gamma-glutamyl-L-lysine(3-)  (intracellular)
   Genes: MetaCyc_GBY6_4812_MONOMER

882. MNXR61609_i, EC 2.7.1.156
   H(+) + a purine diphosphate + adenosylcobinamide phosphate(1-) <=> a purine triphosphate + adenosylcobinamide  (intracellular)
   Genes: MetaCyc_GBY6_1276_MONOMER

883. MNXR20567_i, EC 2.7.1.59
   H(+) + N-acetyl-D-glucosamine 6-phosphate + ADP <=> N-acetyl-beta-D-glucosamine + ATP  (intracellular)
   Genes: MetaCyc_GBY6_2192_MONOMER

884. MNXR63890_i, EC 3.2.1.52
   N-acetyl-beta-D-glucosamine + 1,6-anhydro-N-acetyl-beta-muramate <=> N-acetyl-β-D-glucosamine(anhydrous)-N-acetylmuramate + H2O  (intracellular)
   Genes: MetaCyc_GBY6_3442_MONOMER

885. MNXR24228_i, EC 3.5.1.28
   GlcNAc-1,6-anhMurNAc-L-Ala-γ-D-Glu-DAP-D-Ala + H2O <=> N-acetyl-β-D-glucosamine(anhydrous)-N-acetylmuramate + L-alanyl-gamma-D-glutamyl-meso-diaminopimelate-D-alanine  (intracellular)
   Genes: MetaCyc_GBY6_696_MONOMER or MetaCyc_GBY6_3708_MONOMER

886. MNXR37688_i, EC 6.2.1.26
   ADP + phosphate + 4-(2'-carboxyphenyl)-4-oxobutyryl-CoA <=> CoA + 2-succinatobenzoate + ATP  (intracellular)
   Genes: MetaCyc_GBY6_1567_MONOMER or MetaCyc_GBY6_3894_MONOMER or MetaCyc_GBY6_4770_MONOMER or MetaCyc_GBY6_4783_MONOMER

887. MNXR63919_i
   3-trans,5-cis-tetradecadienoyl-CoA <=> 2-trans,5-cis-tetradecadienoyl-CoA  (intracellular)

888. MNXR24269_i
   H2O + 2-trans,5-cis-tetradecadienoyl-CoA <=> 3-hydroxy-5-cis-tetradecenoyl-CoA  (intracellular)
   Genes: MetaCyc_GBY6_5976_MONOMER

889. BIOMASS_REACTION
   glycine + L-tyrosine zwitterion + L-aspartate(1-) + L-lysinium(1+) + L-threonine zwitterion + L-isoleucine zwitterion + L-leucine zwitterion + L-valine zwitterion + L-argininium(1+) + L-asparagine zwitterion + glutamate(1-) + L-glutamine zwitterion + L-proline + L-histidine zwitterion + L-alanine zwitterion + L-serine + L-cysteine zwitterion + L-methionine zwitterion + L-phenylalanine + L-tryptophan zwitterion + AMP + GMP(3-) + CMP + UMP(2-) + dAMP + dGMP(2-) + dCMP(2-) + dTMP + glycogen + ATP => ADP + phosphate + biomass  (biomass)

890. MNXR63593_i, EC 1.11.1.7
   hydrogen peroxide + 2 Betanidin <=> betanidin quinone + 2 H2O + Betanidin  (intracellular)
   Genes: MetaCyc_GBY6_5845_MONOMER or MetaCyc_GBY6_2200_MONOMER

891. MNXR62024_i, EC 1.3.8.-
   H(+) + isobutyryl-CoA + FAD <=> H(+) + FADH2 + methylacrylyl-CoA  (intracellular)
   Genes: MetaCyc_GBY6_2099_MONOMER

892. MNXR20341_i, EC 3.6.1.11
   H2O + long chain polyphosphate <=> long chain polyphosphate + phosphate  (intracellular)
   Genes: MetaCyc_GBY6_1937_MONOMER or MetaCyc_GBY6_3478_MONOMER

893. MNXR20651_i, EC 2.7.4.1
   ATP + long chain polyphosphate <=> long chain polyphosphate + ADP  (intracellular)
   Genes: MetaCyc_GBY6_1936_MONOMER

894. MNXR19827_i, EC 3.4.11.-, 3.4.11.2, 3.4.21.-
   polypeptide <=> 2 polypeptide  (intracellular)
   Genes: MetaCyc_GBY6_342_MONOMER or MetaCyc_GBY6_2092_MONOMER or MetaCyc_GBY6_2696_MONOMER or MetaCyc_GBY6_4868_MONOMER

895. MNXR61880_i, EC 2.3.2.8
   protein polypeptide chain + Arg-tRNA(Arg) <=> tRNA(Arg) + a [protein]-L-arginine  (intracellular)
   Genes: MetaCyc_GBY6_4380_MONOMER

896. MNXR61633_i, EC 3.1.1.75
   (R)-3-hydroxybutanoate + a poly-β-hydroxybutyrate <=> H2O + a poly-β-hydroxybutyrate  (intracellular)
   Genes: MetaCyc_GBY6_402_MONOMER or MetaCyc_GBY6_1316_MONOMER or MetaCyc_GBY6_3940_MONOMER or MetaCyc_GBY6_4340_MONOMER

897. ATP:protein phosphotransferase (MNXR59119_i), EC 2.7.1.13, 2.7.11.1, 2.7.11.10, 2.7.11.11, 2.7.11.12, 2.7.11.13, 2.7.11.17, 2.7.11.21, 2.7.11.22, 2.7.11.24, 2.7.11.25, 2.7.11.30, 2.7.11.8, 2.7.11.9, 2.7.12.1, 2.7.12.2
   ATP + protein polypeptide chain <=> a phosphoprotein + ADP  (intracellular)
   Genes: MetaCyc_GBY6_4244_MONOMER
   KEGG R00162

898. Phosphoprotein phosphohydrolase (MNXR59120_i), EC 3.1.3.16
   H2O + a phosphoprotein <=> protein polypeptide chain + phosphate  (intracellular)
   Genes: MetaCyc_GBY6_5380_MONOMER
   KEGG R00164

899. MNXR15570_i, EC 5.3.3.-
   2-oxohept-3-enedioate <=> 2-oxohept-3-enedioate  (intracellular)
   Genes: MetaCyc_GBY6_4143_MONOMER